Glycine biosynthesis in Bordetella genomosp. 2

Class: Amino-acid biosynthesis. Proteins placed by automatic annotation (unreviewed entries).

Sub-pathway: glycine from L-serine
Step 1 of 1: glycine hydroxymethyltransferase (EC 2.1.2.1). Genes: glyA (CAL24_02815, A0A261VYP5)
  (6R)-5,10-methylene-5,6,7,8-tetrahydrofolate + glycine + H2O = (6S)-5,6,7,8-tetrahydrofolate + L-serine [RHEA:15481]
